Fatty acid beta-oxidation in Moniliophthora roreri MCA 2997

Class: Lipid metabolism. Proteins placed by automatic annotation (unreviewed entries).

Member: beta-ketoacyl-[acyl-carrier-protein] synthase I (EC 2.3.1.41); 3-oxoacyl-[acyl-carrier-protein] reductase (EC 1.1.1.100). Genes: Moror_12902 (V2X4C8)
  a fatty acyl-[ACP] + malonyl-[ACP] + H(+) = a 3-oxoacyl-[ACP] + holo-[ACP] + CO2 [RHEA:22836]
  a (3R)-hydroxyacyl-[ACP] + NADP(+) = a 3-oxoacyl-[ACP] + NADPH + H(+) [RHEA:17397]
Other members. Genes: Moror_5049 (V2WXP6)
